GMP biosynthesis in Gracilariopsis chorda

Class: Purine metabolism. Proteins placed by automatic annotation (unreviewed entries).

Sub-pathway: GMP from XMP (L-Gln route)
Step 1 of 1: GMP synthase (glutamine-hydrolyzing) (EC 6.3.5.2). Genes: BWQ96_04640 (A0A2V3IU51)
  XMP + L-glutamine + ATP + H2O = GMP + L-glutamate + AMP + diphosphate + 2 H(+) [RHEA:11680]
